Cofactor and Prosthetic Group Biosynthesis in Herbaspirillum autotrophicum IAM 14942
Subsystem of EMBL GEMs Herbaspirillum autotrophicum IAM 14942, a genome-scale metabolic model of Herbaspirillum autotrophicum IAM 14942. It holds 146 reactions and 133 genes.
The model file names no subsystems; reactions are grouped by the subsystem or pathway that their identifiers have in BiGG, VMH, KEGG or MetaCyc, so a group may be only a fragment of its pathway.

1. 4-amino-4-deoxychorismate synthase (ADCS), EC 2.6.1.85
   Chorismate + L-Glutamine → 4-amino-4-deoxychorismate + L-Glutamate  (cytosol)
   Genes: WP_050463007.1

2. 4-aminobenzoate synthase (ADCL), EC 4.1.3.38
   4-amino-4-deoxychorismate → 4-Aminobenzoate + H+ + Pyruvate  (cytosol)
   Genes: WP_050462582.1 or WP_050463007.1

3. Dihydropteroate synthase (DHPS2), EC 2.5.1.15
   4-Aminobenzoate + 6-hydroxymethyl-dihydropterin pyrophosphate → Dihydropteroate + Diphosphate  (cytosol)
   Genes: WP_050461301.1

4. Dihydrofolate synthase (DHFS), EC 6.3.2.17
   ATP + Dihydropteroate + L-Glutamate → ADP + 7,8-Dihydrofolate + H+ + Phosphate  (cytosol)
   Genes: WP_050463046.1

5. Dihydrofolate reductase (DHFR), EC 1.5.1.3
   7,8-Dihydrofolate + H+ + NADPH ⇌ NADP+ + 5,6,7,8-Tetrahydrofolate  (cytosol)
   Genes: WP_050461201.1

6. 1-deoxy-D-xylulose 5-phosphate synthase (DXPS), EC 2.2.1.7
   Glyceraldehyde 3-phosphate + H+ + Pyruvate → CO2 + 1-deoxy-D-xylulose 5-phosphate  (cytosol)
   Genes: WP_050464972.1

7. 1-deoxy-D-xylulose reductoisomerase (DXPRIi), EC 1.1.1.267
   1-deoxy-D-xylulose 5-phosphate + H+ + NADPH → 2-C-methyl-D-erythritol 4-phosphate + NADP+  (cytosol)
   Genes: WP_050462713.1

8. 2-C-methyl-D-erythritol 4-phosphate cytidylyltransferase (MEPCT), EC 2.7.7.60
   2-C-methyl-D-erythritol 4-phosphate + CTP + H+ → 4-(cytidine 5'-diphospho)-2-C-methyl-D-erythritol + Diphosphate  (cytosol)
   Genes: WP_050461963.1

9. 4-(cytidine 5'-diphospho)-2-C-methyl-D-erythritol kinase (CDPMEK), EC 2.7.1.148
   4-(cytidine 5'-diphospho)-2-C-methyl-D-erythritol + ATP → 2-phospho-4-(cytidine 5'-diphospho)-2-C-methyl-D-erythritol + ADP + H+  (cytosol)
   Genes: WP_050462802.1

10. 2-C-methyl-D-erythritol 2,4-cyclodiphosphate synthase (MECDPS), EC 4.6.1.12
   2-phospho-4-(cytidine 5'-diphospho)-2-C-methyl-D-erythritol → 2-C-methyl-D-erythritol 2,4-cyclodiphosphate + CMP  (cytosol)
   Genes: WP_050461962.1

11. 2C-methyl-D-erythritol 2,4 cyclodiphosphate dehydratase (MECDPDH2)
   2-C-methyl-D-erythritol 2,4-cyclodiphosphate + NADH → 1-hydroxy-2-methyl-2-(E)-butenyl 4-diphosphate + H2O + NAD+  (cytosol)
   Genes: WP_050460719.1

12. 1-hydroxy-2-methyl-2-(E)-butenyl 4-diphosphate reductase (dmpp) (DMPPS), EC 1.17.1.2
   H+ + 1-hydroxy-2-methyl-2-(E)-butenyl 4-diphosphate + NADH → Dimethylallyl diphosphate + H2O + NAD+  (cytosol)
   Genes: WP_050463842.1 or WP_083439097.1

13. Dimethylallyltranstransferase (DMATT), EC 2.5.1.1
   Dimethylallyl diphosphate + Isopentenyl diphosphate → Geranyl diphosphate + Diphosphate  (cytosol)
   Genes: WP_050464971.1

14. Geranyltranstransferase (GRTT), EC 2.5.1.10
   Geranyl diphosphate + Isopentenyl diphosphate → Farnesyl diphosphate + Diphosphate  (cytosol)
   Genes: WP_050464971.1 or WP_050465804.1

15. Heme O synthase (HEMEOS), EC 2.5.1.-
   Farnesyl diphosphate + H2O + Protoheme → Heme O + Diphosphate  (cytosol)
   Genes: WP_050464640.1

16. Octaprenyl pyrophosphate synthase (OCTDPS), EC 2.5.1.90
   Farnesyl diphosphate + 5 Isopentenyl diphosphate → All-trans-Octaprenyl diphosphate + 5 Diphosphate  (cytosol)
   Genes: WP_050461502.1

17. 1,4-dihydroxy-2-naphthoate octaprenyltransferase (DHNAOT)
   1,4-Dihydroxy-2-naphthoate + All-trans-Octaprenyl diphosphate → 2-Demethylmenaquinone 8 + CO2 + H+ + Diphosphate  (cytosol)

18. S-adenosylmethione:2-demethylmenaquinone methyltransferase (AMMQT8_2)
   2-Demethylmenaquinone 8 + S-Adenosyl-L-methionine → S-Adenosyl-L-homocysteine + H+ + Menaquinone 8  (cytosol)
   Genes: WP_050462193.1 or WP_050462788.1

19. L-aspartate oxidase (ASPO4)
   L-Aspartate + Menaquinone 8 → H+ + Iminoaspartate + Menaquinol 8  (cytosol)
   Genes: WP_050462568.1

20. Quinolinate synthase (QULNS), EC 2.5.1.72
   Dihydroxyacetone phosphate + Iminoaspartate → 2 H2O + Phosphate + Quinolinate  (cytosol)
   Genes: WP_050462613.1

21. Nicotinate-nucleotide diphosphorylase (carboxylating) (NNDPR), EC 2.4.2.19
   2 H+ + 5-Phospho-alpha-D-ribose 1-diphosphate + Quinolinate → CO2 + Nicotinate D-ribonucleotide + Diphosphate  (cytosol)
   Genes: WP_050462565.1

22. Hydroxybenzoate octaprenyltransferase (HBZOPT), EC 2.5.1.39
   4-Hydroxybenzoate + All-trans-Octaprenyl diphosphate → 3-Octaprenyl-4-hydroxybenzoate + Diphosphate  (cytosol)
   Genes: WP_050463547.1

23. Octaprenyl-hydroxybenzoate decarboxylase (OPHBDC), EC 4.1.1.98
   3-Octaprenyl-4-hydroxybenzoate + H+ → 2-Octaprenylphenol + CO2  (cytosol)
   Genes: WP_050465137.1 or WP_050465428.1 or WP_083439177.1 or WP_083439184.1 or (WP_050465137.1 and WP_050465428.1)

24. 2-Octaprenylphenol hydroxylase (OPHHX)
   2-Octaprenylphenol + 0.5 O2 → 2-Octaprenyl-6-hydroxyphenol  (cytosol)
   Genes: WP_050462785.1

25. Undecaprenyl diphosphate synthase (UDCPDPS), EC 2.5.1, 2.5.1.31, 2.5.1.
   Farnesyl diphosphate + 8 Isopentenyl diphosphate → 8 Diphosphate + Undecaprenyl diphosphate  (cytosol)
   Genes: WP_050462715.1

26. 1-hydroxy-2-methyl-2-(E)-butenyl 4-diphosphate reductase (ipdp) (IPDPS), EC 1.17.1.2
   H+ + 1-hydroxy-2-methyl-2-(E)-butenyl 4-diphosphate + NADH → H2O + Isopentenyl diphosphate + NAD+  (cytosol)
   Genes: WP_050463842.1 or WP_083439097.1

27. Pyridoxine 5'-phosphate synthase (PDX5PS)
   1-deoxy-D-xylulose 5-phosphate + NAD+ + O-Phospho-4-hydroxy-L-threonine → CO2 + H+ + 2 H2O + NADH + Pyridoxine 5'-phosphate + Phosphate  (cytosol)
   Genes: WP_050464659.1 or (WP_050462450.1 and WP_050465461.1)

28. Pyridoxine 5'-phosphate oxidase (PDX5POi), EC 1.4.3.5
   O2 + Pyridoxine 5'-phosphate → Hydrogen peroxide + Pyridoxal 5'-phosphate  (cytosol)
   Genes: WP_050461748.1

29. D-alanine transaminase (ALATA_D2)
   D-Alanine + Pyridoxal 5'-phosphate → Pyridoxamine 5'-phosphate + Pyruvate  (cytosol)
   Genes: WP_050463875.1

30. Hypothetical enyme (HYPOE), EC 3.1.3.74
   H2O + Pyridoxamine 5'-phosphate → Phosphate + Pyridoxamine  (cytosol)

31. Pyridoxamine 5'-phosphate oxidase (PYAM5PO), EC 1.4.3.5
   H2O + O2 + Pyridoxamine 5'-phosphate → Hydrogen peroxide + Ammonium + Pyridoxal 5'-phosphate  (cytosol)
   Genes: WP_050461748.1

32. Alanine transaminase (ALATA_L2)
   L-Alanine + Pyridoxal 5'-phosphate → Pyridoxamine 5'-phosphate + Pyruvate  (cytosol)
   Genes: WP_050463875.1

33. Thiazole phosphate synthesis (THZPSN)
   ATP + L-Cysteine + 1-deoxy-D-xylulose 5-phosphate + L-Tyrosine → 4-Methyl-5-(2-phosphoethyl)-thiazole + L-Alanine + AMP + CO2 + H+ + H2O + Diphosphate + 4-Hydroxy-benzyl alcohol  (cytosol)
   Genes: WP_050465928.1

34. Thiamine-phosphate diphosphorylase (TMPPP), EC 2.5.1.3
   2-Methyl-4-amino-5-hydroxymethylpyrimidine diphosphate + 4-Methyl-5-(2-phosphoethyl)-thiazole + H+ → Diphosphate + Thiamin monophosphate  (cytosol)
   Genes: WP_050463186.1

35. Thiamine-phosphate kinase (TMPK), EC 2.7.4.16
   ATP + Thiamin monophosphate → ADP + Thiamine diphosphate  (cytosol)
   Genes: WP_050465928.1

36. Thiamin pyrophosphatase (TDP), EC 3.6.1.15
   H2O + Thiamine diphosphate → H+ + Phosphate + Thiamin monophosphate  (cytosol)
   Genes: WP_050461734.1

37. Thiazole phosphate synthesis (THZPSN3)
   ATP + Dehydroglycine + 1-deoxy-D-xylulose 5-phosphate + H+ + IscS with bound sulfur + NADPH → 4-Methyl-5-(2-phosphoethyl)-thiazole + AMP + CO2 + 2 H2O + IscS sulfur acceptor protein + NADP+ + Diphosphate  (cytosol)

38. ISC Cysteine desulfuration (ICYSDS)
   L-Cysteine + IscS sulfur acceptor protein → L-Alanine + IscS with bound sulfur  (cytosol)
   Genes: WP_050464797.1

39. ISC [2Fe-2S] regeneration (I2FE2SR)
   [2Fe-1S] desulfurated iron-sulfur cluster + IscS with bound sulfur + IscU scaffold protein → 4 H+ + IscS sulfur acceptor protein + IscU with bound [2Fe-2S] cluster  (cytosol)
   Genes: WP_050464797.1 and WP_050464798.1

40. ISC [2Fe-2S] Synthesis II (I2FE2SS2)
   FADH2 + 2 Fe2+ + 2 IscS with bound sulfur + IscU with bound [2Fe-2S] cluster → FAD + 6 H+ + 2 IscS sulfur acceptor protein + IscU with two bound [2Fe-2S] clusters  (cytosol)
   Genes: WP_050461627.1 and WP_050464797.1 and WP_050464798.1

41. ISC [4Fe-4S] Reduction (I4FE4SR)
   FADH2 + 2 H+ + IscU with two bound [2Fe-2S] clusters → FAD + IscU with bound [4Fe-4S] cluster  (cytosol)
   Genes: WP_050464798.1

42. ISC [4Fe-4S] Transfer (I4FE4ST)
   4 H+ + IscU with bound [4Fe-4S] cluster → [4Fe-4S] iron-sulfur cluster + IscU scaffold protein  (cytosol)
   Genes: WP_050464798.1 and WP_050464856.1

43. Lipoate synthase (LIPOS)
   [4Fe-4S] iron-sulfur cluster + 2 S-Adenosyl-L-methionine + H+ + NAD+ + Octanoate (protein bound) → [2Fe-2S] iron-sulfur cluster + 2 5'-Deoxyadenosine + 2 Fe2+ + Lipoate (protein bound) + 2 L-Methionine + NADH  (cytosol)
   Genes: WP_050464313.1

44. Biotin synthase (BTS5)
   [2Fe-2S] iron-sulfur cluster + S-Adenosyl-L-methionine + Dethiobiotin → [2Fe-1S] desulfurated iron-sulfur cluster + Biotin + 5'-Deoxyadenosine + H+ + L-Methionine  (cytosol)
   Genes: WP_050461020.1

45. Biotin synthase (BTS3r), EC 2.8.1.6
   Dethiobiotin + 2 Sulfur ⇌ Biotin + Hydrogen sulfide  (cytosol)

46. 5'-deoxyadenosine nuclosidase (5DOAN)
   5'-Deoxyadenosine + H2O → 5'-deoxyribose + Adenine  (cytosol)

47. Ferrochelatase (FCLT), EC 4.99.1.1
   Fe2+ + Protoporphyrin → 2 H+ + Protoheme  (cytosol)
   Genes: WP_050461820.1

48. Sirohydrochlorin ferrochelatase (SHCHF), EC 4.99.1.4
   Fe2+ + Sirohydrochlorin → 3 H+ + Siroheme  (cytosol)
   Genes: WP_050464831.1

49. ISC [2Fe-2S] Transfer (I2FE2ST)
   4 H+ + IscU with bound [2Fe-2S] cluster → [2Fe-2S] iron-sulfur cluster + IscU scaffold protein  (cytosol)
   Genes: WP_050464798.1 and WP_050464856.1

50. MoaD sulfuration (nadh, assumed) (MOADSUx)
   IscS with bound sulfur + MoaD Protein with bound AMP + NADH → AMP + IscS sulfur acceptor protein + MoaD Protein with thiocarboxylate + NAD+  (cytosol)
   Genes: WP_050462211.1 and WP_050464797.1

51. Molybdopterin synthase (MPTS)
   Cyclic pyranopterin monophosphate + Cu2+ + 2 MoaD Protein with thiocarboxylate → 5 H+ + 2 MoaD Protein with carboxylate + Molybdopterin  (cytosol)
   Genes: WP_050462207.1 and WP_050462211.1

52. Molybdopterin synthase sulfurylase (MPTSS)
   ATP + H+ + MoaD Protein with carboxylate → MoaD Protein with bound AMP + Diphosphate  (cytosol)
   Genes: WP_050461655.1

53. Molybdopterin adenylyltransferase (MPTAT), EC 2.7.7.75
   ATP + H+ + Molybdopterin → Adenylated molybdopterin + Diphosphate  (cytosol)
   Genes: WP_050463357.1

54. Bis-molybdenum cofactor synthase (BMOCOS)
   Molybdenum cofactor + Adenylated molybdopterin → AMP + Bis-molybdenum cofactor + Cu2+  (cytosol)
   Genes: WP_050460580.1

55. Bis-molybdopterin guanine dinucleotide synthase (single GDP) (BMOGDS1)
   Bis-molybdenum cofactor + GTP + H+ → Bis-molybdopterin mono-guanine dinucleotide + Diphosphate  (cytosol)
   Genes: WP_050460581.1

56. Bis-molybdopterin guanine dinucleotide synthase (BMOGDS2)
   Bis-molybdopterin mono-guanine dinucleotide + GTP + H+ → Bis-molybdopterin guanine dinucleotide + Diphosphate  (cytosol)
   Genes: WP_050460581.1

57. Molybdenum cofactor synthase (MOCOS)
   2 H+ + Molybdate + Adenylated molybdopterin → AMP + Cu2+ + H2O + Molybdenum cofactor  (cytosol)
   Genes: WP_050460580.1

58. Gamma-glutamylcysteine synthetase (GLUCYS), EC 6.3.2.2
   ATP + L-Cysteine + L-Glutamate → ADP + Gamma-L-Glutamyl-L-cysteine + H+ + Phosphate  (cytosol)
   Genes: WP_050463113.1

59. Glutathione synthetase (GTHS), EC 6.3.2.3
   ATP + Gamma-L-Glutamyl-L-cysteine + Glycine → ADP + Reduced glutathione + H+ + Phosphate  (cytosol)
   Genes: WP_050464123.1

60. Formaldehyde glutathione ligase (spontaneous) (FALGTHLs), EC 4.4.1.22
   Formaldehyde + Reduced glutathione ⇌ Hydroxymethylglutathione  (cytosol)
   Genes: none (spontaneous)

61. Formaldehyde dehydrogenase (FALDH2), EC 1.1.1, 1.1.1.284
   Hydroxymethylglutathione + NAD+ ⇌ S-Formylglutathione + H+ + NADH  (cytosol)
   Genes: WP_050460820.1 or WP_050465703.1

62. S-Formylglutathione hydralase (SFGTHi), EC 3.1.2.12
   S-Formylglutathione + H2O → Formate + Reduced glutathione + H+  (cytosol)
   Genes: WP_050460705.1

63. Glutathione oxidoreductase (GTHOr), EC 1.8.1.7
   Oxidized glutathione + H+ + NADPH ⇌ 2 Reduced glutathione + NADP+  (cytosol)
   Genes: WP_050463069.1

64. Glutamyl-tRNA synthetase (GLUTRS), EC 6.1.1.24
   ATP + L-Glutamate + TRNA (Glu) → AMP + L-Glutamyl-tRNA(Glu) + Diphosphate  (cytosol)
   Genes: WP_050463606.1 or WP_050464853.1

65. Glutamyl-tRNA reductase (GLUTRR), EC 1.2.1.70
   L-Glutamyl-tRNA(Glu) + H+ + NADPH → L-Glutamate 1-semialdehyde + NADP+ + TRNA (Glu)  (cytosol)
   Genes: WP_050464568.1

66. Glutamate-1-semialdehyde aminotransferase (G1SAT), EC 5.4.3.8
   L-Glutamate 1-semialdehyde ⇌ 5-Amino-4-oxopentanoate  (cytosol)
   Genes: WP_050464957.1

67. Porphobilinogen synthase (PPBNGS), EC 4.2.1.24
   2 5-Amino-4-oxopentanoate → H+ + 2 H2O + Porphobilinogen  (cytosol)
   Genes: WP_050461671.1

68. Hydroxymethylbilane synthase (HMBS), EC 4.3.1.8
   H2O + 4 Porphobilinogen → Hydroxymethylbilane + 4 Ammonium  (cytosol)
   Genes: WP_050465256.1

69. Uroporphyrinogen-III synthase (UPP3S), EC 4.2.1.75
   Hydroxymethylbilane → H2O + Uroporphyrinogen III  (cytosol)
   Genes: WP_083439242.1

70. Uroporphyrinogen methyltransferase (UPP3MT), EC 2.1.1.107
   2 S-Adenosyl-L-methionine + Uroporphyrinogen III → 2 S-Adenosyl-L-homocysteine + Dihydrosirohydrochlorin + H+  (cytosol)
   Genes: WP_050464831.1 or WP_050465255.1

71. Sirohydrochlorin dehydrogenase (NAD) (SHCHD2), EC 1.3.1.76
   Dihydrosirohydrochlorin + NAD+ → H+ + NADH + Sirohydrochlorin  (cytosol)
   Genes: WP_050464831.1

72. Uroporphyrinogen decarboxylase (uroporphyrinogen III) (UPPDC1), EC 4.1.1.37
   4 H+ + Uroporphyrinogen III → 4 CO2 + Coproporphyrinogen III  (cytosol)
   Genes: WP_050464091.1

73. Coproporphyrinogen oxidase (O2 required) (CPPPGO), EC 1.3.3.3
   Coproporphyrinogen III + 2 H+ + O2 → 2 CO2 + 2 H2O + Protoporphyrinogen IX  (cytosol)
   Genes: WP_050465582.1

74. Protoporphyrinogen oxidase (aerobic) (PPPGO), EC 1.3.3.4
   1.5 O2 + Protoporphyrinogen IX → 3 H2O + Protoporphyrin  (cytosol)
   Genes: WP_050461834.1 or WP_050464565.1

75. Oxygen Independent coproporphyrinogen-III oxidase (CPPPGO2), EC 1.3.99.22
   2 S-Adenosyl-L-methionine + Coproporphyrinogen III → 2 CO2 + 2 5'-Deoxyadenosine + 2 L-Methionine + Protoporphyrinogen IX  (cytosol)
   Genes: WP_050462168.1 or WP_050463878.1

76. O-Phospho-4-hydroxy-L-threonine:2-oxoglutarate aminotransferase (OHPBAT), EC 2.6.1.52
   L-Glutamate + 2-Oxo-3-hydroxy-4-phosphobutanoate ⇌ 2-Oxoglutarate + O-Phospho-4-hydroxy-L-threonine  (cytosol)
   Genes: WP_050463940.1

77. S-adenosylmethione:2-demthylmenaquinole methyltransferase (menaquinone 8) (AMMQLT8), EC 2.1.1.163
   2-Demethylmenaquinol 8 + S-Adenosyl-L-methionine → S-Adenosyl-L-homocysteine + H+ + Menaquinol 8  (cytosol)
   Genes: WP_050462788.1

78. 4-amino-2-methyl-5-phosphomethylpyrimidine synthetase (AMPMS2)
   5-amino-1-(5-phospho-D-ribosyl)imidazole + H2O + NAD+ → 4-Amino-2-methyl-5-phosphomethylpyrimidine + 2 Formate + 3 H+ + NADH  (cytosol)
   Genes: WP_050463189.1

79. Phosphomethylpyrimidine kinase (PMPK), EC 2.7.4.7
   4-Amino-2-methyl-5-phosphomethylpyrimidine + ATP → 2-Methyl-4-amino-5-hydroxymethylpyrimidine diphosphate + ADP  (cytosol)
   Genes: WP_050463186.1 or WP_050463187.1

80. 2-Methyl-4-amino-5-hydroxymethylpyrimidine diphosphatase (2MAHMP)
   2-Methyl-4-amino-5-hydroxymethylpyrimidine diphosphate + H2O → 4-Amino-2-methyl-5-phosphomethylpyrimidine + H+ + Phosphate  (cytosol)
   Genes: WP_050461734.1

81. Aspartate 1-decarboxylase (ASP1DC), EC 4.1.1.15
   L-Aspartate + H+ → Beta-Alanine + CO2  (cytosol)
   Genes: WP_050465967.1

82. Pantothenate synthase (PANTS), EC 6.3.2.1
   Beta-Alanine + ATP + (R)-Pantoate → AMP + H+ + (R)-Pantothenate + Diphosphate  (cytosol)
   Genes: WP_050464845.1

83. Pantothenate kinase (PNTK), EC 2.7.1.33
   ATP + (R)-Pantothenate → D-4'-Phosphopantothenate + ADP + H+  (cytosol)
   Genes: WP_050464541.1

84. Phosphopantothenate-cysteine ligase (PPNCL2), EC 6.3.2.5
   D-4'-Phosphopantothenate + CTP + L-Cysteine → N-((R)-4-Phosphopantothenoyl)-L-cysteine + CMP + H+ + Diphosphate  (cytosol)
   Genes: WP_050461272.1

85. Phosphopantothenoylcysteine decarboxylase (PPCDC), EC 4.1.1.36
   N-((R)-4-Phosphopantothenoyl)-L-cysteine + H+ → CO2 + Pantetheine 4'-phosphate  (cytosol)
   Genes: WP_050461272.1

86. Pantetheine-phosphate adenylyltransferase (PTPATi), EC 2.7.7.3
   ATP + H+ + Pantetheine 4'-phosphate → Dephospho-CoA + Diphosphate  (cytosol)
   Genes: WP_050464650.1

87. Dephospho-CoA kinase (DPCOAK), EC 2.7.1.24
   ATP + Dephospho-CoA → ADP + CoA + H+  (cytosol)
   Genes: WP_083438861.1

88. L-aspartate oxidase (ASPO3)
   L-Aspartate + Ubiquinone-8 → H+ + Iminoaspartate + Ubiquinol-8  (cytosol)
   Genes: WP_050462568.1

89. L-aspartate oxidase (ASPO5), EC 1.5.99
   L-Aspartate + Fumarate → H+ + Iminoaspartate + Succinate  (cytosol)
   Genes: WP_050462568.1

90. L-aspartate oxidase (ASPO6), EC 1.4.3.16
   L-Aspartate + O2 → H+ + Hydrogen peroxide + Iminoaspartate  (cytosol)
   Genes: WP_050462568.1

91. Biotin synthase (ala-L producing) (BTS2)
   L-Cysteine + Dethiobiotin → L-Alanine + Biotin + 2 H+  (cytosol)
   Genes: WP_050461020.1

92. Biotin synthase (BTS4), EC 2.8.1.6
   S-Adenosyl-L-methionine + Dethiobiotin + Sulfur → Biotin + 5'-Deoxyadenosine + H+ + L-Methionine  (cytosol)
   Genes: WP_050461020.1

93. Cobinamide adenyltransferase (CBIAT), EC 2.5.1.17
   ATP + Cobinamide + H+ ⇌ Adenosyl cobinamide + Inorganic triphosphate  (cytosol)
   Genes: WP_050462073.1

94. Cob(I)alamin adenosyltransferase (CBLAT), EC 2.5.1.17
   ATP + Cob(I)alamin + H+ ⇌ Adenosylcobalamin + Inorganic triphosphate  (cytosol)
   Genes: WP_050462073.1

95. Cobinamide adenyltransferase (CBIAT_DELETE)
   ATP + Cobinamide + H2O → Adenosyl cobinamide + Phosphate + Diphosphate  (cytosol)
   Genes: WP_050462073.1

96. Cob(I)alamin adenosyltransferase (CBLAT_DELETE), EC 2.5.1.17
   ATP + Cob(I)alamin + H2O → Adenosylcobalamin + Phosphate + Diphosphate  (cytosol)
   Genes: WP_050462073.1

97. Chorismate pyruvate lyase (CHRPL), EC 4.1.3.40
   Chorismate → 4-Hydroxybenzoate + Pyruvate  (cytosol)
   Genes: WP_050463234.1

98. Cyclic pyranopterin monophosphate synthase (CPMPS), EC 4.1.99.18
   GTP + H2O → Cyclic pyranopterin monophosphate + Diphosphate  (cytosol)
   Genes: WP_050460582.1 and WP_050461768.1

99. 3,4-Dihydroxy-2-butanone-4-phosphate synthase (DB4PS), EC 4.1.99.12
   D-Ribulose 5-phosphate → 3,4-dihydroxy-2-butanone 4-phosphate + Formate + H+  (cytosol)
   Genes: WP_050465142.1

100. Riboflavin synthase (RBFSa), EC 2.5.1.78
   4-(1-D-Ribitylamino)-5-aminouracil + 3,4-dihydroxy-2-butanone 4-phosphate → 6,7-Dimethyl-8-(1-D-ribityl)lumazine + 2 H2O + Phosphate  (cytosol)
   Genes: WP_050464005.1 or WP_050465141.1

101. Riboflavin synthase (RBFSb), EC 2.5.1.9
   2 6,7-Dimethyl-8-(1-D-ribityl)lumazine → 4-(1-D-Ribitylamino)-5-aminouracil + Riboflavin  (cytosol)
   Genes: WP_050464005.1 or WP_050464468.1

102. Riboflavin kinase (RBFK), EC 2.7.1.26
   ATP + Riboflavin → ADP + FMN + H+  (cytosol)
   Genes: WP_050461268.1 or WP_050463499.1

103. FMN adenylyltransferase (FMNAT), EC 2.7.7.2
   ATP + FMN + H+ → FAD + Diphosphate  (cytosol)
   Genes: WP_050461268.1

104. FMN reductase (FMNRx), EC 1.5.1.42
   FMN + H+ + NADH → Reduced FMN + NAD+  (cytosol)
   Genes: WP_050460551.1 or WP_050460656.1 or WP_050462689.1

105. FMN reductase (FMNRx2), EC 1.5.1.39
   FMN + H+ + NADPH → Reduced FMN + NADP+  (cytosol)
   Genes: WP_050460551.1 or WP_050462689.1

106. Erythrose 4-phosphate dehydrogenase (E4PD), EC 1.2.1.72
   D-Erythrose 4-phosphate + H2O + NAD+ ⇌ 4-Phospho-D-erythronate + 2 H+ + NADH  (cytosol)
   Genes: WP_050463434.1

107. Erythronate 4-phosphate (4per) dehydrogenase (PERD), EC 1.1.1.290
   4-Phospho-D-erythronate + NAD+ ⇌ H+ + NADH + 2-Oxo-3-hydroxy-4-phosphobutanoate  (cytosol)
   Genes: WP_050463100.1

108. FAD reductase (FADRx), EC 1.5.1.45
   FAD + H+ + NADH → FADH2 + NAD+  (cytosol)
   Genes: WP_050463379.1

109. GDP diphosphokinase (GDPDPK), EC 2.7.6.5
   ATP + GDP → AMP + H+ + Guanosine 3',5'-bis(diphosphate)  (cytosol)
   Genes: WP_050462173.1 or WP_050465085.1

110. Guanosine-3',5'-bis(diphosphate) 3'-diphosphatase (PPGPPDP), EC 3.1.7.2
   H2O + Guanosine 3',5'-bis(diphosphate) → GDP + Diphosphate  (cytosol)
   Genes: WP_050462173.1

111. Glutathione hydralase (periplasmic) (GTHRDHpp), EC 3.4.19, 3.4.19.13
   Reduced glutathione + H2O → Cys-Gly + L-Glutamate  (periplasm)
   Genes: WP_050464456.1

112. GTP cyclohydrolase I (GTPCI), EC 3.5.4.16
   GTP + H2O → 2-Amino-4-hydroxy-6-(erythro-1,2,3-trihydroxypropyl)dihydropteridine triphosphate + Formate + H+  (cytosol)
   Genes: WP_050460679.1 or WP_050464350.1

113. Dihydroneopterin triphosphate pyrophosphatase (DNTPPA), EC 3.6.1.67
   2-Amino-4-hydroxy-6-(erythro-1,2,3-trihydroxypropyl)dihydropteridine triphosphate + H2O → Dihydroneopterin monophosphate + H+ + Diphosphate  (cytosol)
   Genes: WP_050461496.1 or WP_050461509.1 or WP_050461727.1 or WP_050461910.1 or WP_050462511.1 or WP_083439094.1

114. Dihydroneopterin monophosphate dephosphorylase (DNMPPA), EC 3.6.1.-
   Dihydroneopterin monophosphate + H2O → Dihydroneopterin + Phosphate  (cytosol)
   Genes: WP_050461496.1 or WP_050461910.1 or WP_050462511.1 or WP_083439094.1

115. Dihydroneopterin aldolase reversible (DHNPA2r), EC 4.1.2.25
   Dihydroneopterin ⇌ 6-hydroxymethyl dihydropterin + Glycolaldehyde  (cytosol)

116. 6-hydroxymethyl-dihydropterin pyrophosphokinase (HPPK2), EC 2.7.6.3
   6-hydroxymethyl dihydropterin + ATP → 6-hydroxymethyl-dihydropterin pyrophosphate + AMP + H+  (cytosol)
   Genes: WP_050461804.1

117. GTP cyclohydrolase II (25drapp) (GTPCII2), EC 3.5.4.25
   GTP + 3 H2O → 2,5-Diamino-6-(ribosylamino)-4-(3H)-pyrimidinone 5'-phosphate + Formate + 2 H+ + Diphosphate  (cytosol)

118. Diaminohydroxyphosphoribosylaminopryrimidine deaminase (25drapp) (DHPPDA2), EC 3.5.4.26
   2,5-Diamino-6-(ribosylamino)-4-(3H)-pyrimidinone 5'-phosphate + H+ + H2O → 5-Amino-6-(5'-phosphoribosylamino)uracil + Ammonium  (cytosol)
   Genes: WP_083439167.1

119. 5-amino-6-(5-phosphoribosylamino)uracil reductase (APRAUR), EC 1.1.1.193
   5-Amino-6-(5'-phosphoribosylamino)uracil + H+ + NADPH → 5-Amino-6-(5'-phosphoribitylamino)uracil + NADP+  (cytosol)
   Genes: WP_083439167.1

120. Pyrimidine phosphatase (PMDPHT), EC 3.1.3.-
   5-Amino-6-(5'-phosphoribitylamino)uracil + H2O → 4-(1-D-Ribitylamino)-5-aminouracil + Phosphate  (cytosol)
   Genes: WP_050464726.1

121. GTP diphosphokinase (GTPDPK), EC 2.7.6.5
   ATP + GTP → AMP + Guanosine 3'-diphosphate 5'-triphosphate + H+  (cytosol)
   Genes: WP_050465085.1

122. Guanosine 3'-diphosphate 5'-triphosphate 3'-diphosphatase (GDPTPDP), EC 3.1.7.2
   Guanosine 3'-diphosphate 5'-triphosphate + H2O → GTP + Diphosphate  (cytosol)
   Genes: WP_050462173.1

123. Guanosine-5'-triphosphate,3'-diphosphate diphosphatase (GTPDPDP), EC 3.6.1.40
   Guanosine 3'-diphosphate 5'-triphosphate + H2O → H+ + Phosphate + Guanosine 3',5'-bis(diphosphate)  (cytosol)
   Genes: WP_050460590.1

124. Hydroxymethylpyrimidine kinase (ATP) (HMPK1), EC 2.7.1.49
   4-Amino-5-hydroxymethyl-2-methylpyrimidine + ATP → 4-Amino-2-methyl-5-phosphomethylpyrimidine + ADP + H+  (cytosol)
   Genes: WP_050463186.1 or WP_050463187.1

125. Isochorismate synthase (ICHORS), EC 5.4.4.2
   Chorismate ⇌ Isochorismate  (cytosol)
   Genes: WP_050465533.1

126. Isochorismatase (ICHORT), EC 3.3.2.1
   H2O + Isochorismate → 2,3-Dihydro-2,3-dihydroxybenzoate + Pyruvate  (cytosol)
   Genes: WP_050465556.1

127. 2,3-dihydro-2,3-dihydroxybenzoate dehydrogenase (DHBD), EC 1.3.1.28
   2,3-Dihydro-2,3-dihydroxybenzoate + NAD+ ⇌ 2,3-Dihydroxybenzoate + H+ + NADH  (cytosol)
   Genes: WP_050465531.1 or WP_050465592.1

128. 2,3-dihydroxybenzoate adenylate synthase (DHBS), EC 2.7.7.58
   2,3-Dihydroxybenzoate + ATP + H+ → (2,3-Dihydroxybenzoyl)adenylate + Diphosphate  (cytosol)
   Genes: WP_050465532.1

129. Enterochelin synthase (ENTCS)
   3 (2,3-Dihydroxybenzoyl)adenylate + 3 L-seryl-AMP → 6 AMP + Enterochelin + 9 H+  (cytosol)

130. Lipoyl(octanoyl) transferase (LIPOCT)
   H+ + Octanoyl-ACP (n-C8:0ACP) → Acyl carrier protein + Octanoate (protein bound)  (cytosol)
   Genes: WP_050464312.1

131. 3-methyl-2-oxobutanoate hydroxymethyltransferase (MOHMT), EC 2.1.2.11
   3-Methyl-2-oxobutanoate + H2O + 5,10-Methylenetetrahydrofolate → 2-Dehydropantoate + 5,6,7,8-Tetrahydrofolate  (cytosol)
   Genes: WP_050461816.1

132. 2-dehydropantoate 2-reductase (DPR), EC 1.1.1.169
   2-Dehydropantoate + H+ + NADPH → NADP+ + (R)-Pantoate  (cytosol)
   Genes: WP_050461187.1 or WP_050463627.1

133. NAD diphosphatase (NADDP), EC 3.6.1.9
   H2O + NAD+ → AMP + 2 H+ + NMN  (cytosol)
   Genes: WP_050462728.1 or WP_050465158.1

134. Nicotinamide-nucleotide adenylyltransferase (NMNAT), EC 2.7.7.18
   ATP + H+ + NMN → NAD+ + Diphosphate  (cytosol)
   Genes: WP_050465581.1

135. NAD kinase (NADK), EC 2.7.1.23
   ATP + NAD+ → ADP + H+ + NADP+  (cytosol)
   Genes: WP_050461822.1

136. NAD nucleosidase (NADN), EC 3.5.1.-
   H2O + NAD+ → ADPribose + H+ + Nicotinamide  (cytosol)

137. Nicotinamidase (NNAM), EC 3.5.1.19
   H2O + Nicotinamide → Nicotinate + Ammonium  (cytosol)
   Genes: WP_050464097.1

138. Nicotinic acid mononucleotide pyrophosphorylase (NAMNPP), EC 6.3.4.21
   ATP + H2O + Nicotinate + 5-Phospho-alpha-D-ribose 1-diphosphate → ADP + Nicotinate D-ribonucleotide + Phosphate + Diphosphate  (cytosol)
   Genes: WP_050462531.1

139. NAD synthase (nh3) (NADS1), EC 6.3.1.5
   ATP + Deamino-NAD+ + Ammonium → AMP + H+ + NAD+ + Diphosphate  (cytosol)
   Genes: WP_050461735.1 or WP_050465250.1

140. Pyridoxal kinase (PYDXK), EC 2.7.1.35
   ATP + Pyridoxal → ADP + H+ + Pyridoxal 5'-phosphate  (cytosol)

141. Ribosylnicotinamide kinase (RNMK), EC 2.7.1.22
   ATP + N Ribosylnicotinamide C11H15N2O5 → ADP + H+ + NMN  (cytosol)
   Genes: WP_050462418.1

142. (L-seryl)adenylate synthase (SERASr)
   ATP + H+ + L-Serine ⇌ Diphosphate + L-seryl-AMP  (cytosol)
   Genes: WP_050465555.1

143. O-succinylbenzoate-CoA synthase (SUCBZS), EC 4.2.1.113
   2-Succinyl-6-hydroxy-2,4-cyclohexadiene-1-carboxylate → H2O + O-Succinylbenzoate  (cytosol)

144. O-succinylbenzoate-CoA ligase (SUCBZL), EC 6.2.1.26
   ATP + CoA + O-Succinylbenzoate → AMP + Diphosphate + O-Succinylbenzoyl-CoA  (cytosol)
   Genes: WP_050465578.1

145. Naphthoate synthase (NPHS), EC 4.1.3.36
   O-Succinylbenzoyl-CoA → CoA + 1,4-Dihydroxy-2-naphthoate  (cytosol)
   Genes: WP_050460683.1

146. Tyrosine lyase (TYRL), EC 4.1.99.19
   S-Adenosyl-L-methionine + NADPH + L-Tyrosine → P-Cresol + 5'-Deoxyadenosine + Dehydroglycine + H+ + L-Methionine + NADP+  (cytosol)
   Genes: WP_050463253.1

Genes: WP_050461734.1, WP_050462582.1, WP_050463007.1, WP_050463875.1, WP_050462788.1, WP_050462193.1, WP_050463189.1, WP_083439167.1, WP_050465967.1, WP_050462568.1, WP_050460580.1, WP_050460581.1, WP_050461020.1, WP_050462073.1, WP_050462802.1, WP_050463234.1, WP_050460582.1, WP_050461768.1, WP_050465582.1, WP_050462168.1, WP_050463878.1, WP_050465142.1, WP_050465531.1, WP_050465592.1, WP_050465532.1, WP_050461201.1, WP_050463046.1, WP_050461301.1, WP_050464971.1, WP_050463842.1, WP_083439097.1, WP_050461496.1, WP_050461910.1, WP_050462511.1, WP_083439094.1, WP_050461509.1, WP_050461727.1, WP_083438861.1, WP_050461187.1, WP_050463627.1, WP_050462713.1, WP_050464972.1, WP_050463434.1, WP_050463379.1, WP_050460820.1, WP_050465703.1, WP_050461820.1, WP_050461268.1, WP_050460551.1, WP_050460656.1, WP_050462689.1, WP_050464957.1, WP_050462173.1, WP_050465085.1, WP_050463113.1, WP_050464568.1, WP_050463606.1, WP_050464853.1, WP_050465804.1, WP_050463069.1, WP_050464456.1, WP_050464123.1, WP_050460679.1, WP_050464350.1, WP_050460590.1, WP_050463547.1, WP_050464640.1, WP_050465256.1, WP_050463186.1, WP_050463187.1, WP_050461804.1, WP_050464797.1, WP_050464798.1, WP_050461627.1, WP_050464856.1, WP_050465533.1, WP_050465556.1, WP_050464312.1, WP_050464313.1, WP_050460719.1, WP_050461962.1, WP_050461963.1, WP_050462211.1, WP_050461816.1, WP_050463357.1, WP_050462207.1, WP_050461655.1, WP_050462728.1, WP_050465158.1, WP_050461822.1, WP_050461735.1, WP_050465250.1, WP_050462531.1, WP_050465581.1, WP_050464097.1, WP_050462565.1, WP_050460683.1, WP_050461502.1, WP_050463940.1, WP_050465137.1, WP_050465428.1, WP_083439177.1, WP_083439184.1, WP_050462785.1, WP_050464845.1, WP_050461748.1, WP_050464659.1, WP_050462450.1, WP_050465461.1, WP_050463100.1, WP_050464726.1, WP_050464541.1, WP_050461671.1, WP_050461272.1, WP_050461834.1, WP_050464565.1, WP_050464650.1, WP_050462613.1, WP_050463499.1, WP_050464005.1, WP_050465141.1, WP_050464468.1, WP_050462418.1, WP_050465555.1, WP_050460705.1, WP_050464831.1, WP_050465578.1, WP_050465928.1, WP_050463253.1, WP_050462715.1, WP_050465255.1, WP_083439242.1, WP_050464091.1